# Nitrogen metabolism - Bartonella henselae Houston-1
KEGG pathway bhe00910
Organism: Bartonella henselae Houston-1 (Prokaryotes > Bacteria > Alphaproteobacteria > Bartonella)
Genes are placed on KEGG's reference pathway by orthology. The organism may not use every step.
Class: Metabolism > Energy metabolism

The biological process of the nitrogen cycle is a complex interplay among different microorganisms catalyzing different reactions, where nitrogen is found in various oxidation states ranging from +5 in nitrate to -3 in ammonia. The core nitrogen cycle involves four reduction pathways and two oxidation pathways. Nitrogen fixation is the process of reducing atmospheric molecular nitrogen to ammonia, a biologically useful reduced form incorporated into amino acids and other vital compounds. The ability of fixing atmospheric nitrogen by the nitrogenase enzyme complex is present in restricted prokaryotes (diazotrophs). The other reduction pathways are assimilatory nitrate reduction and dissimilatory nitrate reduction both for conversion to ammonia, and denitrification. Denitrification is a respiration in which nitrate or nitrite is reduced as a terminal electron acceptor under low oxygen or anoxic conditions, producing gaseous nitrogen compounds (N2, NO and N2O) to the atmosphere. The two oxidation pathways are nitrification and anaerobic ammonium oxidation (anammox). Nitrification is the oxidation of ammonia (NH3) with oxygen into nitrite followed by the oxidation of nitrite into nitrate. The first step is performed by ammonia-oxidizing microorganisms (e.g., Nitrosomonas and Nitrosococcus) and the second step by nitrite-oxidizing microorganisms (e.g., Nitrobacter). Anammox is a biochemical process of oxidizing ammonium (NH4+) into dinitrogen gas (N2) using nitrite as an electron acceptor. It occurs in the anammoxosome, a membrane bound compartment inside the cytoplasm, of anammox bacteria (e.g., Planctomycetes).

Reactions
- Ammonia => L-Glutamine. ATP + L-Glutamate + Ammonia <=> ADP + Orthophosphate + L-Glutamine (R00253, EC 6.3.1.2). Catalysed by glutamine synthetase: glnA2 (BH10160), glnA1 (BH03890).
- L-Glutamate <=> Ammonia. L-Glutamate + NAD+ + H2O <=> 2-Oxoglutarate + Ammonia + NADH + H+ (R00243, EC 1.4.1.2). Catalysed by glutamate dehydrogenase: BH16060.
- CO2 => HCO3-. HCO3- + H+ <=> CO2 + H2O (R10092, EC 4.2.1.1). Catalysed by carbonic anhydrase: cynT (BH16050).
